Pathway: Penicillin and cephalosporin biosynthesis - Ruania alkalisoli
KEGG pathway halt00311
Organism: Ruania alkalisoli (Prokaryotes > Bacteria > Actinomycetota > Ruania)
The steps and any description are KEGG's general ones. This genome's genes are matched to them by orthology.
Class: Metabolism > Biosynthesis of other secondary metabolites

Penicillins (Penams) and cephalosporins (cephems) are beta-lactam antibiotics containing 6-aminopenicillanate (6-APA) and 7-aminocephalosporanate (7-ACA) nuclei, respectively. 6-APA and 7-ACA are key intermediates for a variety of semisynthetic penicillin and cephalosporin derivatives. Penicillins are produced only by fungi, while cephalosporins (including cephamycins) are produced by fungi and bacteria. Both antibiotics are synthesized from L-2-aminoadipate, L-cysteine and L-valine through a common pathway. It starts with the condensation of these three amino acids by the non-ribosomal peptide synthetase to form the tripeptide delta-(L-2-aminoadipyl)-L-cysteinyl-D-valine (ACV). The linear ACV tripeptide is then converted to bicyclic isopenicillin N by isopenicillin N synthase, in which the beta-lactam ring is formed. Isopenicillin N is the branch point of penicillin and cephalosporin pathways.

Reactions
Isopenicillin N <=> Penicillin N (R04147, EC 5.1.1.17). Catalysed by isopenicillin-N epimerase: IM660_18840.
Cephalosporin C => Deacetylcephalosporin C. Cephalosporin C + H2O <=> Deacetylcephalosporin C + Acetate (R03062, EC 3.1.1.41). Catalysed by cephalosporin-C deacetylase: IM660_14935, IM660_18030, IM660_00360, IM660_01520, IM660_13570.
Penicillin => 6-Aminopenicillanate. Penicillin + H2O <=> Carboxylate + 6-Aminopenicillanate (R02170, EC 3.5.1.11). Catalysed by penicillin G amidase: IM660_04375.

Compounds on the reference map, across all species
L-Cysteine; L-Valine; Penicillin; Cephalosporin C; L-2-Aminoadipate; 6-Aminopenicillanate; Deacetylcephalosporin C; (7R)-7-(5-Carboxy-5-oxopentanoyl)aminocephalosporinate; delta-(L-2-Aminoadipyl)-L-cysteinyl-D-valine; Isopenicillin N; Penicillin N; Deacetoxycephalosporin C; Cephamycin C; Penicilloic acid; O-Carbamoyl-deacetylcephalosporin C; 7a-Hydroxy-O-carbamoyl-deacetylcephalosporin C; 7-Aminocephalosporanic acid; (7R)-7-(4-Carboxybutanamido)cephalosporanate

Related pathways
Lysine degradation
